2795733.3 (emmamglass/ProbioticsAndWomensHealth): Fatty acid biosynthesis
Organism: Qaidamihabitans albus
40 reactions and 100 genes.
The model file names no subsystems; reactions are grouped by the subsystem or pathway that their identifiers have in BiGG, VMH, KEGG or MetaCyc, so a group may be only a fragment of its pathway.
Identifiers like lpav:PLANPX_3742 are KEGG genes, often of other species, which seem to stand in for this genome's matching genes.

reaction | equation | compartment | EC | gene rule | PMID
rxn31257_c: (3R)-3-Hydroxypalmitoyl-[acyl-carrier-protein]:NADP+ oxidoreductase | R-3-hydroxypalmitoyl-acyl-carrierprotein- + NADP + 2 H+ ⇌ 3-oxohexadecanoyl-acp + NADPH | cytosol | 1.1.1.100, 2.3.1.85, 2.3.1.86 | lpav:PLANPX_3742 or rop:ROP_13210 or abas:ACPOL_1082 or sma:SAVERM_7259 or dwd:DSCW_59060 or rpx:Rpdx1_3366 or src:M271_36090 or day:FV141_02985 or mcht:MCHIJ_08690 or nhl:Nhal_3411 or splb:SFPGR_15910 or aba:Acid345_0265 or spoa:EQM13_17665 or cdq:BOQ54_03570 or nfa:NFA_34110 or sacc:EYD13_12125 or dai:Desaci_2370 or gor:KTR9_4357 or mmar:MODMU_2934 or sphb:EP837_03791 or csph:CSPHI_03040 or pkb:B4V02_01390 or src:M271_36085 or amyb:BKN51_05115 or smar:SM39_4956 or amd:AMED_4941 or nbg:DV706_08760 or bts:Btus_3057 or dwd:DSCW_59070 or amih:CO731_04262 or pmad:BAY61_26780 or pfla:Pflav_046910 or pmad:BAY61_19355 or sacc:EYD13_03380 or psub:Pelsub_P0924 or hyb:Q5W_19790 or rer:RER_51740 or ccz:CCALI_01618 or pol:Bpro_3969 or roa:Pd630_LPD02410 or amq:AMETH_6958 or rop:ROP_23660 or hqi:H9L05_06265 or bly:A2T55_10815 | -
rxn31276_c: 3-oxoacyl-[acyl-carrier-protein] synthase | Myristoyl-ACP + Malonyl-acyl-carrierprotein- ⇌ CO2 + 3-oxohexadecanoyl-acp + ACP | cytosol | 2.3.1.179, 2.3.1.180, 2.3.1.41 | src:M271_27640 or pmad:BAY61_07310 or pmad:BAY61_29825 or sacc:EYD13_12095 or sacc:EYD13_12100 or smal:SMALA_5805 or csph:CSPHI_03040 or sacc:EYD13_12105 or sacc:EYD13_12090 | -
rxn38482_c: 3-oxo-hexanoyl-[acyl-carrier protein] synthase | Butyryl-ACP + Malonyl-acyl-carrierprotein- ⇌ ACP + CO2 + 3-Oxohexanoyl-[acp] | cytosol | 2.3.1.179, 2.3.1.180, 2.3.1.41 | src:M271_27640 or pmad:BAY61_07310 or pmad:BAY61_29825 or sacc:EYD13_12095 or sacc:EYD13_12100 or smal:SMALA_5805 or csph:CSPHI_03040 or sacc:EYD13_12105 or sacc:EYD13_12090 | -
rxn38484_c: 3-Hydroxyhexanoyl-[Acyl-Carrier Protein] Reductase | D-3-Hydroxyhexanoyl-[acp] + NADP ⇌ 3-Oxohexanoyl-[acp] + NADPH | cytosol | 1.1.1.100, 2.3.1.85, 2.3.1.86 | lpav:PLANPX_3742 or rop:ROP_13210 or abas:ACPOL_1082 or sma:SAVERM_7259 or dwd:DSCW_59060 or rpx:Rpdx1_3366 or src:M271_36090 or day:FV141_02985 or mcht:MCHIJ_08690 or nhl:Nhal_3411 or splb:SFPGR_15910 or aba:Acid345_0265 or spoa:EQM13_17665 or cdq:BOQ54_03570 or nfa:NFA_34110 or sacc:EYD13_12125 or dai:Desaci_2370 or gor:KTR9_4357 or mmar:MODMU_2934 or sphb:EP837_03791 or csph:CSPHI_03040 or pkb:B4V02_01390 or src:M271_36085 or amyb:BKN51_05115 or smar:SM39_4956 or amd:AMED_4941 or nbg:DV706_08760 or bts:Btus_3057 or dwd:DSCW_59070 or amih:CO731_04262 or pmad:BAY61_26780 or pfla:Pflav_046910 or pmad:BAY61_19355 or sacc:EYD13_03380 or psub:Pelsub_P0924 or hyb:Q5W_19790 or rer:RER_51740 or ccz:CCALI_01618 or pol:Bpro_3969 or roa:Pd630_LPD02410 or amq:AMETH_6958 or rop:ROP_23660 or hqi:H9L05_06265 or bly:A2T55_10815 | -
rxn38486_c: 3-oxo-decanoyl-[acyl-carrier protein] synthase | Octanoyl-ACP + Malonyl-acyl-carrierprotein- ⇌ CO2 + 3-oxodecanoyl-acp + ACP | cytosol | 2.3.1.179, 2.3.1.180, 2.3.1.41 | src:M271_27640 or pmad:BAY61_07310 or pmad:BAY61_29825 or sacc:EYD13_12095 or sacc:EYD13_12100 or smal:SMALA_5805 or csph:CSPHI_03040 or sacc:EYD13_12105 or sacc:EYD13_12090 | -
rxn31255_c: (3R)-3-Hydroxydecanoyl-[acyl-carrier-protein]:NADP+ oxidoreductase | (R)-3-Hydroxydecanoyl-[acyl-carrier protein] + NADP ⇌ 3-oxodecanoyl-acp + NADPH + H+ | cytosol | 1.1.1.100, 2.3.1.85, 2.3.1.86 | lpav:PLANPX_3742 or rop:ROP_13210 or abas:ACPOL_1082 or sma:SAVERM_7259 or dwd:DSCW_59060 or rpx:Rpdx1_3366 or src:M271_36090 or day:FV141_02985 or mcht:MCHIJ_08690 or nhl:Nhal_3411 or splb:SFPGR_15910 or aba:Acid345_0265 or spoa:EQM13_17665 or cdq:BOQ54_03570 or nfa:NFA_34110 or sacc:EYD13_12125 or dai:Desaci_2370 or gor:KTR9_4357 or mmar:MODMU_2934 or sphb:EP837_03791 or csph:CSPHI_03040 or pkb:B4V02_01390 or src:M271_36085 or amyb:BKN51_05115 or smar:SM39_4956 or amd:AMED_4941 or nbg:DV706_08760 or bts:Btus_3057 or dwd:DSCW_59070 or amih:CO731_04262 or pmad:BAY61_26780 or pfla:Pflav_046910 or pmad:BAY61_19355 or sacc:EYD13_03380 or psub:Pelsub_P0924 or hyb:Q5W_19790 or rer:RER_51740 or ccz:CCALI_01618 or pol:Bpro_3969 or roa:Pd630_LPD02410 or amq:AMETH_6958 or rop:ROP_23660 or hqi:H9L05_06265 or bly:A2T55_10815 | -
rxn38490_c: Beta-Ketoacyl-Acp Synthetase | Dodecanoyl-ACP + Malonyl-acyl-carrierprotein- ⇌ CO2 + 3-oxotetradecanoyl-acp + ACP | cytosol | 2.3.1.179, 2.3.1.180, 2.3.1.41 | src:M271_27640 or pmad:BAY61_07310 or pmad:BAY61_29825 or sacc:EYD13_12095 or sacc:EYD13_12100 or smal:SMALA_5805 or csph:CSPHI_03040 or sacc:EYD13_12105 or sacc:EYD13_12090 | -
rxn38492_c: 3-Oxo-Meristoyl-[Acyl-Carrier Protein] Reductase | HMA + NADP ⇌ 3-oxotetradecanoyl-acp + NADPH | cytosol | 1.1.1.100, 2.3.1.85, 2.3.1.86 | lpav:PLANPX_3742 or rop:ROP_13210 or abas:ACPOL_1082 or sma:SAVERM_7259 or dwd:DSCW_59060 or rpx:Rpdx1_3366 or src:M271_36090 or day:FV141_02985 or mcht:MCHIJ_08690 or nhl:Nhal_3411 or splb:SFPGR_15910 or aba:Acid345_0265 or spoa:EQM13_17665 or cdq:BOQ54_03570 or nfa:NFA_34110 or sacc:EYD13_12125 or dai:Desaci_2370 or gor:KTR9_4357 or mmar:MODMU_2934 or sphb:EP837_03791 or csph:CSPHI_03040 or pkb:B4V02_01390 or src:M271_36085 or amyb:BKN51_05115 or smar:SM39_4956 or amd:AMED_4941 or nbg:DV706_08760 or bts:Btus_3057 or dwd:DSCW_59070 or amih:CO731_04262 or pmad:BAY61_26780 or pfla:Pflav_046910 or pmad:BAY61_19355 or sacc:EYD13_03380 or psub:Pelsub_P0924 or hyb:Q5W_19790 or rer:RER_51740 or ccz:CCALI_01618 or pol:Bpro_3969 or roa:Pd630_LPD02410 or amq:AMETH_6958 or rop:ROP_23660 or hqi:H9L05_06265 or bly:A2T55_10815 | -
rxn38485_c: 3-oxo-octanoyl-[acyl-carrier protein] synthase | Hexanoyl-ACP + H+ + Malonyl-acyl-carrierprotein- ⇌ CO2 + 3-oxooctanoyl-acp + ACP | cytosol | 2.3.1.179, 2.3.1.180, 2.3.1.41 | src:M271_27640 or pmad:BAY61_07310 or pmad:BAY61_29825 or sacc:EYD13_12095 or sacc:EYD13_12100 or smal:SMALA_5805 or csph:CSPHI_03040 or sacc:EYD13_12105 or sacc:EYD13_12090 | -
rxn31256_c: (3R)-3-Hydroxyoctanoyl-[acyl-carrier-protein]:NADP+ oxidoreductase | (R)-3-Hydroxyoctanoyl-[acyl-carrier protein] + NADP ⇌ 3-oxooctanoyl-acp + NADPH + H+ | cytosol | 1.1.1.100, 2.3.1.85, 2.3.1.86 | lpav:PLANPX_3742 or rop:ROP_13210 or abas:ACPOL_1082 or sma:SAVERM_7259 or dwd:DSCW_59060 or rpx:Rpdx1_3366 or src:M271_36090 or day:FV141_02985 or mcht:MCHIJ_08690 or nhl:Nhal_3411 or splb:SFPGR_15910 or aba:Acid345_0265 or spoa:EQM13_17665 or cdq:BOQ54_03570 or nfa:NFA_34110 or sacc:EYD13_12125 or dai:Desaci_2370 or gor:KTR9_4357 or mmar:MODMU_2934 or sphb:EP837_03791 or csph:CSPHI_03040 or pkb:B4V02_01390 or src:M271_36085 or amyb:BKN51_05115 or smar:SM39_4956 or amd:AMED_4941 or nbg:DV706_08760 or bts:Btus_3057 or dwd:DSCW_59070 or amih:CO731_04262 or pmad:BAY61_26780 or pfla:Pflav_046910 or pmad:BAY61_19355 or sacc:EYD13_03380 or psub:Pelsub_P0924 or hyb:Q5W_19790 or rer:RER_51740 or ccz:CCALI_01618 or pol:Bpro_3969 or roa:Pd630_LPD02410 or amq:AMETH_6958 or rop:ROP_23660 or hqi:H9L05_06265 or bly:A2T55_10815 | -
rxn37965_c: Acetoacetyl-[Acyl-Carrier Protein] Synthase | Acetyl-ACP + Malonyl-acyl-carrierprotein- ⇌ CO2 + Acetoacetyl-ACP + ACP | cytosol | 2.3.1.179, 2.3.1.180, 2.3.1.41 | src:M271_27640 or pmad:BAY61_07310 or pmad:BAY61_29825 or sacc:EYD13_12095 or sacc:EYD13_12100 or smal:SMALA_5805 or csph:CSPHI_03040 or sacc:EYD13_12105 or sacc:EYD13_12090 | -
rxn31254_c: (3R)-3-Hydroxybutanoyl-[acyl-carrier protein]:NADP+ oxidoreductase | (R)-3-Hydroxybutanoyl-[acyl-carrier protein] + NADP ⇌ Acetoacetyl-ACP + NADPH | cytosol | 1.1.1.100, 2.3.1.85, 2.3.1.86 | lpav:PLANPX_3742 or rop:ROP_13210 or abas:ACPOL_1082 or sma:SAVERM_7259 or dwd:DSCW_59060 or rpx:Rpdx1_3366 or src:M271_36090 or day:FV141_02985 or mcht:MCHIJ_08690 or nhl:Nhal_3411 or splb:SFPGR_15910 or aba:Acid345_0265 or spoa:EQM13_17665 or cdq:BOQ54_03570 or nfa:NFA_34110 or sacc:EYD13_12125 or dai:Desaci_2370 or gor:KTR9_4357 or mmar:MODMU_2934 or sphb:EP837_03791 or csph:CSPHI_03040 or pkb:B4V02_01390 or src:M271_36085 or amyb:BKN51_05115 or smar:SM39_4956 or amd:AMED_4941 or nbg:DV706_08760 or bts:Btus_3057 or dwd:DSCW_59070 or amih:CO731_04262 or pmad:BAY61_26780 or pfla:Pflav_046910 or pmad:BAY61_19355 or sacc:EYD13_03380 or psub:Pelsub_P0924 or hyb:Q5W_19790 or rer:RER_51740 or ccz:CCALI_01618 or pol:Bpro_3969 or roa:Pd630_LPD02410 or amq:AMETH_6958 or rop:ROP_23660 or hqi:H9L05_06265 or bly:A2T55_10815 | -
rxn38487_c: 3-oxo-dodecanoyl-[acyl-carrier protein] synthase | Decanoyl-ACP + Malonyl-acyl-carrierprotein- ⇌ CO2 + 3-oxododecanoyl-acp + ACP | cytosol | 2.3.1.179, 2.3.1.180, 2.3.1.41 | src:M271_27640 or pmad:BAY61_07310 or pmad:BAY61_29825 or sacc:EYD13_12095 or sacc:EYD13_12100 or smal:SMALA_5805 or csph:CSPHI_03040 or sacc:EYD13_12105 or sacc:EYD13_12090 | -
rxn38489_c: 3-Oxo-Dodecanoyl-[Acyl-Carrier Protein] Reductase | D-3-Hydroxydodecanoyl-[acp] + NADP ⇌ 3-oxododecanoyl-acp + NADPH | cytosol | 1.1.1.100, 2.3.1.85, 2.3.1.86 | lpav:PLANPX_3742 or rop:ROP_13210 or abas:ACPOL_1082 or sma:SAVERM_7259 or dwd:DSCW_59060 or rpx:Rpdx1_3366 or src:M271_36090 or day:FV141_02985 or mcht:MCHIJ_08690 or nhl:Nhal_3411 or splb:SFPGR_15910 or aba:Acid345_0265 or spoa:EQM13_17665 or cdq:BOQ54_03570 or nfa:NFA_34110 or sacc:EYD13_12125 or dai:Desaci_2370 or gor:KTR9_4357 or mmar:MODMU_2934 or sphb:EP837_03791 or csph:CSPHI_03040 or pkb:B4V02_01390 or src:M271_36085 or amyb:BKN51_05115 or smar:SM39_4956 or amd:AMED_4941 or nbg:DV706_08760 or bts:Btus_3057 or dwd:DSCW_59070 or amih:CO731_04262 or pmad:BAY61_26780 or pfla:Pflav_046910 or pmad:BAY61_19355 or sacc:EYD13_03380 or psub:Pelsub_P0924 or hyb:Q5W_19790 or rer:RER_51740 or ccz:CCALI_01618 or pol:Bpro_3969 or roa:Pd630_LPD02410 or amq:AMETH_6958 or rop:ROP_23660 or hqi:H9L05_06265 or bly:A2T55_10815 | -
rxn30096_c: 3-Oxoacyl-[Acyl-Carrier-Protein] Synthase Homolog | hexadecanoyl-acp + H+ + Malonyl-acyl-carrierprotein- ⇌ 3-Oxostearoyl-[acp] + CO2 + ACP | cytosol | 2.3.1.-, 2.3.1.179, 2.3.1.41 | src:M271_27640 or pmad:BAY61_07310 or pmad:BAY61_29825 or sacc:EYD13_12095 or sacc:EYD13_12100 or smal:SMALA_5805 or csph:CSPHI_03040 or sacc:EYD13_12105 or sacc:EYD13_12090 | -
rxn30156_c: FabD | H+ + Malonyl-CoA + ACP ⇌ CoA + Malonyl-acyl-carrierprotein- | cytosol | 2.3.1.39, 2.3.1.85, 2.3.1.86 | csph:CSPHI_03040 or aoi:AORI_5805 | -
rxn31225_c: 3-oxoacyl-[acyl-carrier-protein] synthase III, beta-ketoacyl-ACP synthase III / 3-ketoacyl-acyl carrier protein synthase III (KAS III) | Acetyl-CoA + ACP ⇌ CoA + Acetyl-ACP | cytosol | 2.3.1.179, 2.3.1.180, 2.3.1.38 | csph:CSPHI_03040 | -
rxn37337_c: Acyl-Coenzyme A Ligase | Palmitate + ATP + CoA → Palmitoyl-CoA + PPi + AMP + H+ | cytosol | 6.2.1.3 | nno:NONO_c38320 or mdu:MDUV_36740 or svc:STVA_53560 or pmad:BAY61_03865 or pmad:BAY61_25055 or pmad:BAY61_10675 or shy:SHJG_3138 or aoi:AORI_6599 or rme:Rmet_2525 or pmad:BAY61_01970 or pdr:H681_12310 or nfr:ERS450000_00853 or sace:GIY23_05125 or rrt:4535765_00261 or amq:AMETH_0143 or dalk:DSCA_47950 or bmal:DM55_4795 or gka:GK0668 or gej:A0V43_07685 or kbs:EPA93_24035 or rin:ACS15_0175 or dov:DSCO28_17740 or bxe:Bxe_C0318 or eke:EK0264_00250 or eyy:EGYY_03190 or pku:AUO94_02675 or psc:A458_15500 or pih:UB51_18945 or dwd:DSCW_55610 or jal:BZG29_06345 or sacc:EYD13_12065 or prs:B9H02_08750 or vpn:A21D_02482 or bli:BL01325 or reu:Reut_B4758 or rpa:RPA3299 or bbr:BB0657 | -
rxn38011_c: ACCOACr | ATP + Acetyl-CoA + H2CO3 → Malonyl-CoA + ADP + Phosphate + H+ | cytosol | 6.4.1.2 | ncy:NOCYR_4113 or amyc:CU254_12900 or pmad:BAY61_03715 or pyg:AWM70_10255 or amq:AMETH_5736 or lfr:LC40_0226 or tro:trd_A0778 | -
rxn31323_c: Fatty-Acid Synthase | (R)-3-Hydroxyoctanoyl-[acyl-carrier protein] ⇌ (2E)-Octenoyl-[acp] + H2O | cytosol | 2.3.1.85, 2.3.1.86, 4.2.1.58 | csph:CSPHI_03040 or sacc:EYD13_12120 or sacc:EYD13_12115 | -
rxn25746_c: Trans Oct-2-Enoyl-[Acp] Reductase | NAD + Octanoyl-ACP ⇌ NADH + H+ + (2E)-Octenoyl-[acp] | cytosol | 1.3.1.9, 2.3.1.86 | csph:CSPHI_03040 or caba:SBC2_30110 | -
rxn34718_c: Enoyl-[Acyl-Carrier-Protein] Reductase (Nadph) (N-C8:0) | NADPH + H+ + (2E)-Octenoyl-[acp] ⇌ NADP + Octanoyl-ACP | cytosol | 1.3.1.10, 1.3.1.39, 2.3.1.85 | caba:SBC2_30110 | -
rxn31326_c: Fatty-Acid Synthase | HMA ⇌ (2E)-Tetradecenoyl-[acp] + H2O | cytosol | 2.3.1.85, 2.3.1.86, 4.2.1.59 | csph:CSPHI_03040 or sacc:EYD13_12120 or sacc:EYD13_12115 | -
rxn31275_c: C-acyltransferase(decarboxylating, oxoacyl- and enoyl-reducing) | NAD + Myristoyl-ACP ⇌ NADH + 2 H+ + (2E)-Tetradecenoyl-[acp] | cytosol | 1.3.1.9, 2.3.1.86 | csph:CSPHI_03040 or caba:SBC2_30110 | -
rxn30116_c: C-acyltransferase(decarboxylating, oxoacyl- and enoyl-reducing and | NADP + Myristoyl-ACP ⇌ NADPH + 2 H+ + (2E)-Tetradecenoyl-[acp] | cytosol | 1.3.1.10, 2.3.1.85 | caba:SBC2_30110 | -
rxn31322_c: Fatty-Acid Synthase | D-3-Hydroxyhexanoyl-[acp] ⇌ H2O + (2E)-Hexenoyl-[acp] | cytosol | 2.3.1.85, 2.3.1.86, 4.2.1.58 | csph:CSPHI_03040 or sacc:EYD13_12120 or sacc:EYD13_12115 | -
rxn25745_c: Trans Hex-2-Enoyl-[Acp]-Reductase | NAD + Hexanoyl-ACP ⇌ (2E)-Hexenoyl-[acp] + NADH + H+ | cytosol | 1.3.1.9, 2.3.1.86 | csph:CSPHI_03040 or caba:SBC2_30110 | -
rxn34717_c: Enoyl-[Acyl-Carrier-Protein] Reductase (Nadph) (N-C6:0) | NADPH + H+ + (2E)-Hexenoyl-[acp] ⇌ NADP + Hexanoyl-ACP | cytosol | 1.3.1.10, 1.3.1.39, 2.3.1.85 | caba:SBC2_30110 | -
rxn31327_c: Fatty-Acid Synthase | 2 H+ + R-3-hydroxypalmitoyl-acyl-carrierprotein- ⇌ H2O + (2E)-Hexadecenoyl-[acp] | cytosol | 2.3.1.85, 2.3.1.86, 4.2.1.61 | csph:CSPHI_03040 or sacc:EYD13_12120 or sacc:EYD13_12115 | -
rxn31277_c: 2enoyl-acp reductase (c16:0) | NAD + hexadecanoyl-acp ⇌ (2E)-Hexadecenoyl-[acp] + NADH + H+ | cytosol | 1.3.1.9, 2.3.1.86 | csph:CSPHI_03040 or caba:SBC2_30110 | -
rxn31887_c: Hexadecanoyl-[Acyl-Carrier Protein:Malonyl-Coa | NADPH + H+ + (2E)-Hexadecenoyl-[acp] ⇌ NADP + hexadecanoyl-acp | cytosol | 1.3.1.10, 2.3.1.85 | caba:SBC2_30110 | -
rxn31324_c: Fatty-Acid Synthase | (R)-3-Hydroxydecanoyl-[acyl-carrier protein] ⇌ H2O + H+ + (2E)-Decenoyl-[acp] | cytosol | 2.3.1.85, 2.3.1.86, 4.2.1.58 | csph:CSPHI_03040 or sacc:EYD13_12120 or sacc:EYD13_12115 | -
rxn31272_c: 2enoyl-acp reductase (c10:0) | NAD + Decanoyl-ACP ⇌ (2E)-Decenoyl-[acp] + NADH + 2 H+ | cytosol | 1.3.1.9, 2.3.1.86 | csph:CSPHI_03040 or caba:SBC2_30110 | -
rxn34709_c: Enoyl-[Acyl-Carrier-Protein] Reductase (Nadph) (N-C10:0) | NADPH + 2 H+ + (2E)-Decenoyl-[acp] ⇌ NADP + Decanoyl-ACP | cytosol | 1.3.1.10, 2.3.1.85 | caba:SBC2_30110 | -
rxn31321_c: Crotonoyl-[Acyl-Carrier-Protein] Hydratase | (R)-3-Hydroxybutanoyl-[acyl-carrier protein] ⇌ H2O + But-2-enoyl-[acyl-carrier protein] | cytosol | 4.2.1.58 | csph:CSPHI_03040 or sacc:EYD13_12120 or sacc:EYD13_12115 | -
rxn31253_c: 2enoyl-acp reductase (c4:0) | NAD + Butyryl-ACP ⇌ But-2-enoyl-[acyl-carrier protein] + NADH + 2 H+ | cytosol | 1.3.1.9, 2.3.1.86 | csph:CSPHI_03040 or caba:SBC2_30110 | -
rxn34716_c: Enoyl-[Acyl-Carrier-Protein] Reductase (Nadph) (N-C4:0) | NADPH + 2 H+ + But-2-enoyl-[acyl-carrier protein] ⇌ NADP + Butyryl-ACP | cytosol | 1.3.1.10 | caba:SBC2_30110 | -
rxn31325_c: Fatty-Acid Synthase | D-3-Hydroxydodecanoyl-[acp] ⇌ H2O + (2E)-Dodecenoyl-[acp] | cytosol | 2.3.1.85, 2.3.1.86, 4.2.1.58 | csph:CSPHI_03040 or sacc:EYD13_12120 or sacc:EYD13_12115 | -
rxn25749_c: Trans Dodec-2-Enoyl-[Acp] Reductase | NAD + Dodecanoyl-ACP ⇌ (2E)-Dodecenoyl-[acp] + NADH + 2 H+ | cytosol | 1.3.1.9, 2.3.1.86 | csph:CSPHI_03040 or caba:SBC2_30110 | -
rxn34710_c: Enoyl-[Acyl-Carrier-Protein] Reductase (Nadph) (N-C12:0) | NADPH + 2 H+ + (2E)-Dodecenoyl-[acp] ⇌ NADP + Dodecanoyl-ACP | cytosol | 1.3.1.10, 1.3.1.39, 2.3.1.85 | caba:SBC2_30110 | -

Genes: lpav:PLANPX_3742, rop:ROP_13210, abas:ACPOL_1082, sma:SAVERM_7259, dwd:DSCW_59060, rpx:Rpdx1_3366, src:M271_36090, day:FV141_02985, mcht:MCHIJ_08690, nhl:Nhal_3411, splb:SFPGR_15910, aba:Acid345_0265, spoa:EQM13_17665, cdq:BOQ54_03570, nfa:NFA_34110, sacc:EYD13_12125, dai:Desaci_2370, gor:KTR9_4357, mmar:MODMU_2934, sphb:EP837_03791, csph:CSPHI_03040, pkb:B4V02_01390, src:M271_36085, amyb:BKN51_05115, smar:SM39_4956, amd:AMED_4941, nbg:DV706_08760, bts:Btus_3057, dwd:DSCW_59070, amih:CO731_04262, pmad:BAY61_26780, pfla:Pflav_046910, pmad:BAY61_19355, sacc:EYD13_03380, psub:Pelsub_P0924, hyb:Q5W_19790, rer:RER_51740, ccz:CCALI_01618, pol:Bpro_3969, roa:Pd630_LPD02410, amq:AMETH_6958, rop:ROP_23660, hqi:H9L05_06265, bly:A2T55_10815, src:M271_27640, pmad:BAY61_07310, pmad:BAY61_29825, sacc:EYD13_12095, sacc:EYD13_12100, smal:SMALA_5805, sacc:EYD13_12105, sacc:EYD13_12090, nno:NONO_c38320, mdu:MDUV_36740, svc:STVA_53560, pmad:BAY61_03865, pmad:BAY61_25055, pmad:BAY61_10675, shy:SHJG_3138, aoi:AORI_6599, rme:Rmet_2525, pmad:BAY61_01970, pdr:H681_12310, nfr:ERS450000_00853, sace:GIY23_05125, rrt:4535765_00261, amq:AMETH_0143, dalk:DSCA_47950, bmal:DM55_4795, gka:GK0668, gej:A0V43_07685, kbs:EPA93_24035, rin:ACS15_0175, dov:DSCO28_17740, bxe:Bxe_C0318, eke:EK0264_00250, eyy:EGYY_03190, pku:AUO94_02675, psc:A458_15500, pih:UB51_18945, dwd:DSCW_55610, jal:BZG29_06345, sacc:EYD13_12065, prs:B9H02_08750, vpn:A21D_02482, bli:BL01325, reu:Reut_B4758, rpa:RPA3299, bbr:BB0657, ncy:NOCYR_4113, amyc:CU254_12900, pmad:BAY61_03715, pyg:AWM70_10255, amq:AMETH_5736, lfr:LC40_0226, tro:trd_A0778, caba:SBC2_30110, sacc:EYD13_12120, sacc:EYD13_12115, aoi:AORI_5805